(S)-3-hydroxy-3-methylglutaryl-CoA degradation in Legionella norrlandica

Class: Metabolic intermediate metabolism. Proteins placed by automatic annotation (unreviewed entries).

Sub-pathway: acetoacetate from (S)-3-hydroxy-3-methylglutaryl-CoA
Step 1 of 1: hydroxymethylglutaryl-CoA lyase (EC 4.1.3.4). Genes: EP47_05420 (A0A0A2SS22)
  (3S)-3-hydroxy-3-methylglutaryl-CoA = acetoacetate + acetyl-CoA [RHEA:24404]
